A KEGG organism pathway
Organism: Micromonospora craniellae (Prokaryotes > Bacteria > Actinomycetota > Micromonospora)
Genes are placed on KEGG's reference pathway by orthology. The organism may not use every step.

Reaction sequence 1
1) L-Aspartate => 4-Phospho-L-aspartate. ATP + L-Aspartate <=> ADP + 4-Phospho-L-aspartate (R00480, EC 2.7.2.4). Catalysed by aspartate kinase: ID554_16890.
2) 4-Phospho-L-aspartate => L-Aspartate 4-semialdehyde. L-Aspartate 4-semialdehyde + Orthophosphate + NADP+ <=> 4-Phospho-L-aspartate + NADPH + H+ (R02291, EC 1.2.1.11). Catalysed by aspartate-semialdehyde dehydrogenase: ID554_16895, ID554_21165.
3) L-Aspartate 4-semialdehyde => (2S,4S)-4-Hydroxy-2,3,4,5-tetrahydrodipicolinate. L-Aspartate 4-semialdehyde + Pyruvate <=> (2S,4S)-4-Hydroxy-2,3,4,5-tetrahydrodipicolinate + H2O (R10147, EC 4.3.3.7). Catalysed by 4-hydroxy-tetrahydrodipicolinate synthase: dapA (ID554_04615), ID554_00335.
4) (2S,4S)-4-Hydroxy-2,3,4,5-tetrahydrodipicolinate => 2,3,4,5-Tetrahydrodipicolinate. 2,3,4,5-Tetrahydrodipicolinate + NAD+ + H2O <=> (2S,4S)-4-Hydroxy-2,3,4,5-tetrahydrodipicolinate + NADH + H+ (R04198, EC 1.17.1.8). Catalysed by 4-hydroxy-tetrahydrodipicolinate reductase: ID554_04650. Alternatively: 2,3,4,5-Tetrahydrodipicolinate + NADP+ + H2O <=> (2S,4S)-4-Hydroxy-2,3,4,5-tetrahydrodipicolinate + NADPH + H+ (R04199, EC 1.17.1.8). Catalysed by 4-hydroxy-tetrahydrodipicolinate reductase: ID554_04650.
5) 2,3,4,5-Tetrahydrodipicolinate => N-Succinyl-2-L-amino-6-oxoheptanedioate. Succinyl-CoA + 2,3,4,5-Tetrahydrodipicolinate + H2O <=> CoA + N-Succinyl-2-L-amino-6-oxoheptanedioate (R04365, EC 2.3.1.117). Catalysed by 2,3,4,5-tetrahydropyridine-2,6-dicarboxylate N-succinyltransferase: dapD (ID554_20000).
6) N-Succinyl-2-L-amino-6-oxoheptanedioate <=> N-Succinyl-LL-2,6-diaminoheptanedioate. N-Succinyl-LL-2,6-diaminoheptanedioate + 2-Oxoglutarate <=> N-Succinyl-2-L-amino-6-oxoheptanedioate + L-Glutamate (R04475, EC 2.6.1.17). Catalysed by acetylornithine/N-succinyldiaminopimelate aminotransferase: ID554_01875; N-succinyldiaminopimelate aminotransferase: ID554_19415.
7) N-Succinyl-LL-2,6-diaminoheptanedioate => LL-2,6-Diaminoheptanedioate. N-Succinyl-LL-2,6-diaminoheptanedioate + H2O <=> Succinate + LL-2,6-Diaminoheptanedioate (R02734, EC 3.5.1.18). Catalysed by succinyl-diaminopimelate desuccinylase: ID554_20005.
8) LL-2,6-Diaminoheptanedioate <=> meso-2,6-Diaminoheptanedioate (R02735, EC 5.1.1.7). Catalysed by diaminopimelate epimerase: ID554_04310.
9) meso-2,6-Diaminoheptanedioate => L-Lysine. meso-2,6-Diaminoheptanedioate <=> L-Lysine + CO2 (R00451, EC 4.1.1.20). Catalysed by diaminopimelate decarboxylase: ID554_11290, ID554_12145, ID554_15900, lysA (ID554_20645).

Further reactions
- 2-Oxoadipate <=> L-2-Aminoadipate. L-2-Aminoadipate + 2-Oxoglutarate <=> 2-Oxoadipate + L-Glutamate (R01939, EC 2.6.1.39). Catalysed by 2-aminoadipate transaminase: ID554_13205, ID554_13740.
- meso-2,6-Diaminoheptanedioate => UDP-N-acetylmuramoyl-L-alanyl-gamma-D-glutamyl-meso-2,6-diaminopimelate. ATP + UDP-N-acetylmuramoyl-L-alanyl-D-glutamate + meso-2,6-Diaminoheptanedioate <=> ADP + Orthophosphate + UDP-N-acetylmuramoyl-L-alanyl-gamma-D-glutamyl-meso-2,6-diaminopimelate (R02788, EC 6.3.2.13). Catalysed by UDP-N-acetylmuramoyl-L-alanyl-D-glutamate--2,6-diaminopimelate ligase: ID554_24010.
- UDP-N-acetylmuramoyl-L-alanyl-gamma-D-glutamyl-meso-2,6-diaminopimelate => UDP-N-acetylmuramoyl-L-alanyl-D-glutamyl-6-carboxy-L-lysyl-D-alanyl-D-alanine. ATP + UDP-N-acetylmuramoyl-L-alanyl-gamma-D-glutamyl-meso-2,6-diaminopimelate + D-Alanyl-D-alanine <=> ADP + Orthophosphate + UDP-N-acetylmuramoyl-L-alanyl-D-glutamyl-6-carboxy-L-lysyl-D-alanyl-D-alanine (R04617, EC 6.3.2.10). Catalysed by UDP-N-acetylmuramoyl-tripeptide--D-alanyl-D-alanine ligase: ID554_24015.
- L-Homoserine <=> L-Aspartate 4-semialdehyde. L-Homoserine + NAD+ <=> L-Aspartate 4-semialdehyde + NADH + H+ (R01773, EC 1.1.1.3). Catalysed by homoserine dehydrogenase: ID554_20650.
- L-Homoserine <=> L-Aspartate 4-semialdehyde. L-Homoserine + NADP+ <=> L-Aspartate 4-semialdehyde + NADPH + H+ (R01775, EC 1.1.1.3). Catalysed by homoserine dehydrogenase: ID554_20650.

This pathway is Lysine biosynthesis - Micromonospora craniellae.
KEGG pathway mcra00300
Class: Metabolism > Amino acid metabolism

Modules complete in this genome
- Lysine biosynthesis, succinyl-DAP pathway, aspartate => lysine (M00016)
